FAD biosynthesis in Alteromonas aestuariivivens

Class: Cofactor biosynthesis. Proteins placed by automatic annotation (unreviewed entries).

Sub-pathway: FAD from FMN
Step 1 of 1: FAD synthase (EC 2.7.7.2); riboflavin kinase (EC 2.7.1.26). Genes: DXV75_02365 (A0A3D8MFP2)
  FMN + ATP + H(+) = FAD + diphosphate [RHEA:17237]
  riboflavin + ATP = FMN + ADP + H(+) [RHEA:14357]
